Isopentenyl diphosphate biosynthesis via DXP pathway in Aeoliella mucimassa

Class: Isoprenoid biosynthesis. Proteins placed by automatic annotation (unreviewed entries).

Sub-pathway: isopentenyl diphosphate from 1-deoxy-D-xylulose 5-phosphate
Step 1 of 6: 1-deoxy-D-xylulose-5-phosphate reductoisomerase (EC 1.1.1.267). Genes: dxr (Pan181_03030, A0A518AHC0)
  2-C-methyl-D-erythritol 4-phosphate + NADP(+) = 1-deoxy-D-xylulose 5-phosphate + NADPH + H(+) [RHEA:13717]
Step 2 of 6: 2-C-methyl-D-erythritol 4-phosphate cytidylyltransferase (EC 2.7.7.60). Genes: ispD (Pan181_36780, A0A518ARW9)
  2-C-methyl-D-erythritol 4-phosphate + CTP + H(+) = 4-CDP-2-C-methyl-D-erythritol + diphosphate [RHEA:13429]
Step 3 of 6: 4-(cytidine 5'-diphospho)-2-C-methyl-D-erythritol kinase (EC 2.7.1.148). Genes: ispE (Pan181_52180, A0A518AW67)
  4-CDP-2-C-methyl-D-erythritol + ATP = 4-CDP-2-C-methyl-D-erythritol 2-phosphate + ADP + H(+) [RHEA:18437]
Step 4 of 6: 2-C-methyl-D-erythritol 2,4-cyclodiphosphate synthase (EC 4.6.1.12). Genes: ispF (Pan181_08680, A0A518AIX0)
  4-CDP-2-C-methyl-D-erythritol 2-phosphate = 2-C-methyl-D-erythritol 2,4-cyclic diphosphate + CMP [RHEA:23864]
Step 5 of 6: (E)-4-hydroxy-3-methylbut-2-enyl-diphosphate synthase (flavodoxin) (EC 1.17.7.3). Genes: ispG (Pan181_17630, A0A518ALI3)
  (2E)-4-hydroxy-3-methylbut-2-enyl diphosphate + oxidized [flavodoxin] + H2O + 2 H(+) = 2-C-methyl-D-erythritol 2,4-cyclic diphosphate + reduced [flavodoxin] [RHEA:43604]
Step 6 of 6: 4-hydroxy-3-methylbut-2-enyl diphosphate reductase (EC 1.17.7.4). Genes: ispH (Pan181_21810, A0A518AMM2)
  isopentenyl diphosphate + 2 oxidized [2Fe-2S]-[ferredoxin] + H2O = (2E)-4-hydroxy-3-methylbut-2-enyl diphosphate + 2 reduced [2Fe-2S]-[ferredoxin] + 2 H(+) [RHEA:24488]
  dimethylallyl diphosphate + 2 oxidized [2Fe-2S]-[ferredoxin] + H2O = (2E)-4-hydroxy-3-methylbut-2-enyl diphosphate + 2 reduced [2Fe-2S]-[ferredoxin] + 2 H(+) [RHEA:24825]
